Organism: Streptomyces xinghaiensis. Proteins placed by automatic annotation (unreviewed entries).

Sub-pathway: L-kynurenine from L-tryptophan
Step 1 of 2: tryptophan 2,3-dioxygenase (EC 1.13.11.11). Genes: kynA (SFRA_029320, A0A3R7FL00)
  L-tryptophan + O2 = N-formyl-L-kynurenine [RHEA:24536]

Pathway: L-tryptophan degradation via kynurenine pathway (amino-acid degradation) in Streptomyces xinghaiensis.
